Valine, leucine and isoleucine degradation - Paraburkholderia acidiphila
KEGG pathway pacp00280
Organism: Paraburkholderia acidiphila (Prokaryotes > Bacteria > Betaproteobacteria > Paraburkholderia)
Genes are placed on KEGG's reference pathway by orthology. The organism may not use every step.
Class: Metabolism > Amino acid metabolism

Leucine degradation, leucine => acetoacetate + acetyl-CoA (module M00036, partly present)
1) L-Leucine <=> 4-Methyl-2-oxopentanoate. L-Leucine + 2-Oxoglutarate <=> 4-Methyl-2-oxopentanoate + L-Glutamate (R01090, EC 2.6.1.42). Catalysed by branched-chain amino acid aminotransferase: FAZ97_11605.
2) 4-Methyl-2-oxopentanoate + Enzyme N6-(lipoyl)lysine => [Dihydrolipoyllysine-residue (2-methylpropanoyl)transferase] S-(3-methylbutanoyl)dihydrolipoyllysine. Reaction R07601 then R07602. No gene is listed for this step.
3) [Dihydrolipoyllysine-residue (2-methylpropanoyl)transferase] S-(3-methylbutanoyl)dihydrolipoyllysine => 3-Methylbutanoyl-CoA + Enzyme N6-(dihydrolipoyl)lysine. Reaction R04097. No gene is listed for this step.
4) Enzyme N6-(dihydrolipoyl)lysine => Enzyme N6-(lipoyl)lysine. Enzyme N6-(dihydrolipoyl)lysine + NAD+ <=> Enzyme N6-(lipoyl)lysine + NADH + H+ (R07618, EC 1.8.1.4). Catalysed by dihydrolipoyl dehydrogenase: lpdA (FAZ97_05610), lpdA (FAZ97_08200), FAZ97_26180.
5) From the product of step 3: 3-Methylbutanoyl-CoA => 3-Methylcrotonyl-CoA. 3-Methylbutanoyl-CoA + FAD <=> 3-Methylcrotonyl-CoA + FADH2 (R04095, EC 1.3.8.4, 1.3.8.7). Catalysed by acyl-CoA dehydrogenase: FAZ97_03040, FAZ97_04675, FAZ97_08810, FAZ97_09575, FAZ97_19905, FAZ97_21545, FAZ97_21870, FAZ97_33245; isovaleryl-CoA dehydrogenase: FAZ97_14725.
6) 3-Methylcrotonyl-CoA => 3-Methylglutaconyl-CoA. ATP + 3-Methylcrotonyl-CoA + HCO3- <=> ADP + Orthophosphate + 3-Methylglutaconyl-CoA (R04138, EC 6.4.1.4). Catalysed by 3-methylcrotonyl-CoA carboxylase alpha subunit: FAZ97_14740; 3-methylcrotonyl-CoA carboxylase beta subunit: FAZ97_14730.
7) 3-Methylglutaconyl-CoA <=> (S)-3-Hydroxy-3-methylglutaryl-CoA. (S)-3-Hydroxy-3-methylglutaryl-CoA <=> 3-Methylglutaconyl-CoA + H2O (R02085, EC 4.2.1.18). Catalysed by methylglutaconyl-CoA hydratase: FAZ97_14735.
8) (S)-3-Hydroxy-3-methylglutaryl-CoA => Acetoacetate. (S)-3-Hydroxy-3-methylglutaryl-CoA <=> Acetyl-CoA + Acetoacetate (R01360, EC 4.1.3.4). Catalysed by hydroxymethylglutaryl-CoA lyase: FAZ97_00925, FAZ97_17885, FAZ97_30525.

Further reactions
* (S)-2-Methylbutanoyl-CoA => 2-Methylbut-2-enoyl-CoA. (S)-2-Methylbutanoyl-CoA + Acceptor <=> 2-Methylbut-2-enoyl-CoA + Reduced acceptor (R03172, EC 1.3.8.7). Catalysed by acyl-CoA dehydrogenase: FAZ97_03040, FAZ97_04675, FAZ97_08810, FAZ97_09575, FAZ97_19905, FAZ97_21545, FAZ97_21870, FAZ97_33245.
* 2-Methylbut-2-enoyl-CoA => (2S,3S)-3-Hydroxy-2-methylbutanoyl-CoA. (2S,3S)-3-Hydroxy-2-methylbutanoyl-CoA <=> 2-Methylbut-2-enoyl-CoA + H2O (R04204, EC 4.2.1.17). Catalysed by enoyl-CoA hydratase: FAZ97_12470.
* 2-Methylacetoacetyl-CoA => Propanoyl-CoA + Acetyl-CoA. Propanoyl-CoA + Acetyl-CoA <=> CoA + 2-Methylacetoacetyl-CoA (R00927, EC 2.3.1.16). Catalysed by acetyl-CoA acyltransferase: FAZ97_07135, FAZ97_12005, FAZ97_15645, FAZ97_33285.
* Acetyl-CoA <=> Acetoacetyl-CoA. 2 Acetyl-CoA <=> CoA + Acetoacetyl-CoA (R00238, EC 2.3.1.16, 2.3.1.9). Catalysed by acetyl-CoA C-acetyltransferase: FAZ97_07410, FAZ97_07440, FAZ97_08845, FAZ97_10670, FAZ97_19635, FAZ97_23090, FAZ97_26520, FAZ97_26640; acetyl-CoA acyltransferase: FAZ97_07135, FAZ97_12005, FAZ97_15645, FAZ97_33285.
* 2-Methylpropanoyl-CoA => 2-Methylprop-2-enoyl-CoA. 2-Methylpropanoyl-CoA + Acceptor <=> 2-Methylprop-2-enoyl-CoA + Reduced acceptor (R02661, EC 1.3.8.7). Catalysed by acyl-CoA dehydrogenase: FAZ97_03040, FAZ97_04675, FAZ97_08810, FAZ97_09575, FAZ97_19905, FAZ97_21545, FAZ97_21870, FAZ97_33245.
* 2-Methylprop-2-enoyl-CoA => (S)-3-Hydroxyisobutyryl-CoA. 2-Methylprop-2-enoyl-CoA + H2O <=> (S)-3-Hydroxyisobutyryl-CoA (R04224, EC 4.2.1.17). Catalysed by enoyl-CoA hydratase: FAZ97_12470.
* (S)-3-Hydroxyisobutyrate <=> (S)-Methylmalonate semialdehyde. (S)-3-Hydroxyisobutyrate + NAD+ <=> (S)-Methylmalonate semialdehyde + NADH + H+ (R05066, EC 1.1.1.31). Catalysed by 3-hydroxyisobutyrate dehydrogenase: mmsB (FAZ97_17705).
* (S)-Methylmalonate semialdehyde => Methylmalonate. (S)-Methylmalonate semialdehyde + NAD+ + H2O <=> Methylmalonate + NADH + H+ (R03869, EC 1.2.1.3). Catalysed by aldehyde dehydrogenase (NAD+): FAZ97_03825, FAZ97_06575, FAZ97_09545, FAZ97_24735, FAZ97_24910, FAZ97_25175.
* 3-Methylcrotonyl-CoA <=> 3-Hydroxyisovaleryl-CoA. 3-Hydroxyisovaleryl-CoA <=> 3-Methylcrotonyl-CoA + H2O (R04137, EC 4.2.1.17). Catalysed by enoyl-CoA hydratase: FAZ97_12470.
* Acetoacetate <=> Acetoacetyl-CoA. Succinyl-CoA + Acetoacetate <=> Succinate + Acetoacetyl-CoA (R00410, EC 2.8.3.5). Catalysed by 3-oxoacid CoA-transferase subunit A: FAZ97_05170; 3-oxoacid CoA-transferase subunit B: FAZ97_05175.
* L-Valine <=> 3-Methyl-2-oxobutanoic acid. L-Valine + 2-Oxoglutarate <=> 3-Methyl-2-oxobutanoic acid + L-Glutamate (R01214, EC 2.6.1.42). Catalysed by branched-chain amino acid aminotransferase: FAZ97_11605.
* 2-Methyl-3-oxopropanoate => Propanoyl-CoA. 2-Methyl-3-oxopropanoate + CoA + NAD+ <=> Propanoyl-CoA + CO2 + NADH + H+ (R00922, EC 1.2.1.27). Catalysed by malonate-semialdehyde dehydrogenase (acetylating) / methylmalonate-semialdehyde dehydrogenase: mmsA (FAZ97_14200), mmsA (FAZ97_17700), mmsA (FAZ97_27285), mmsA (FAZ97_30295).
* L-Isoleucine <=> (S)-3-Methyl-2-oxopentanoic acid. L-Isoleucine + 2-Oxoglutarate <=> (S)-3-Methyl-2-oxopentanoic acid + L-Glutamate (R02199, EC 2.6.1.42). Catalysed by branched-chain amino acid aminotransferase: FAZ97_11605.
* L-3-Aminoisobutanoate <=> (S)-Methylmalonate semialdehyde. L-Alanine + (S)-Methylmalonate semialdehyde <=> Pyruvate + L-3-Aminoisobutanoate (R04187, EC 2.6.1.18). Catalysed by beta-alanine--pyruvate transaminase: FAZ97_18000.
